Isopentenyl diphosphate biosynthesis via DXP pathway in Pelodictyon phaeoclathratiforme BU-1

Class: Isoprenoid biosynthesis. Proteins placed by automatic annotation (unreviewed entries).

Sub-pathway: isopentenyl diphosphate from 1-deoxy-D-xylulose 5-phosphate
Step 5 of 6: (E)-4-hydroxy-3-methylbut-2-enyl-diphosphate synthase (flavodoxin) (EC 1.17.7.3). Genes: ispG (Ppha_2687, B4SGB0)
  (2E)-4-hydroxy-3-methylbut-2-enyl diphosphate + oxidized [flavodoxin] + H2O + 2 H(+) = 2-C-methyl-D-erythritol 2,4-cyclic diphosphate + reduced [flavodoxin] [RHEA:43604]
